Organism: Schrenkiella parvula
Source: MapMan bin assignment (PLAZA 5.0)

Genes assigned to this bin (2):
- Sp3g01810
- Sp6g27750

MapMan bin: Secondary metabolism > terpenoids > mevalonate pathway > isopentenyl diphosphate isomerase
Identifier: 9.1.1.7
Parent bin: Secondary metabolism > terpenoids > mevalonate pathway
